Regulon: RrC7634_p1 targets (part 2 of 3)
Species: Raphanus raphanistrum
Database: PlantRegMap
Method: promoter scan with the factor's binding motif, no further support

Genes with the motif in their promoter, continued:
RrC1739_p5 RrC6581_p2 RrC95_p7 RrC1054_p3 RrC7014_p3 RrC86_p9 RrC1483_p1 RrC1447_p1 RrC6103_p1 RrC13047_p1 RrC8504_p1 RrC22628_p1 RrC8608_p1 RrC113_p3 RrC3211_p2 RrC1923_p2 RrC17_p14 RrC17123_p1 RrC8440_p1 RrC1038_p3 RrC1774_p1 RrC6733_p1 RrC4319_p3 RrC4217_p2 RrC12834_p1
RrC6307_p1 RrC8091_p3 RrC10043_p1 RrC380_p15 RrC1461_p2 RrC132_p1 RrC27313_p1 RrC823_p4 RrC39_p2 RrC4231_p1 RrC25204_p1 RrC4365_p1 RrC519_p5 RrC58_p3 RrC7057_p2 RrC1106_p1 RrC4981_p4 RrC4594_p3 RrC409_p3 RrC136_p4 RrC22_p10 RrC6276_p1 RrC1103_p3 RrC315_p7 RrC2489_p3
RrC19206_p2 RrC6814_p1 RrC161_p3 RrC698_p7 RrC2121_p3 RrC1623_p2 RrC2559_p2 RrC455_p1 RrC6617_p1 RrC16797_p1 RrC13067_p1 RrC402_p1 RrC27194_p1 RrC18848_p1 RrC11345_p1 RrC9770_p3 RrC283_p9 RrC3391_p1 RrC1771_p1 RrC1758_p5 RrC865_p2 RrC3438_p2 RrC1824_p2 RrC21835_p1 RrC15265_p1
RrC6598_p2 RrC346_p2 RrC1115_p1 RrC10716_p1 RrC12592_p2 RrC29416_p1 RrC5505_p1 RrC2055_p4 RrC7825_p2 RrC1736_p1 RrC10256_p2 RrC9862_p2 RrC15496_p1 RrC36415_p1 RrC13453_p1 RrC1894_p2 RrC21384_p1 RrC168_p9 RrC2430_p1 RrC6486_p1 RrC1532_p2 RrC3872_p3 RrC13959_p1 RrC1518_p9 RrC8846_p1
RrC5329_p1 RrC1332_p2 RrC1337_p1 RrC5926_p1 RrC3395_p4 RrC959_p9 RrC482_p2 RrC3458_p3 RrC723_p4 RrC12077_p1 RrC3386_p3 RrC1085_p2 RrC5319_p2 RrC14744_p1 RrC1487_p1 RrC357_p2 RrC35538_p1 RrC4987_p1 RrC7967_p1 RrC6243_p1 RrC2585_p3 RrC7353_p1 RrC6617_p2 RrC18355_p1 RrC29529_p1
RrC5634_p3 RrC2765_p4 RrC457_p10 RrC264_p7 RrC15669_p2 RrC24212_p1 RrC9130_p1 RrC11136_p1 RrC26591_p1 RrC3702_p2 RrC6606_p2 RrC2368_p4 RrC2717_p1 RrC25826_p1 RrC31_p3 RrC7002_p2 RrC11642_p1 RrC9292_p1 RrC2318_p1 RrC2199_p3 RrC10165_p2 RrC1100_p3 RrC23113_p1 RrC24709_p1 RrC5572_p1
RrC15123_p1 RrC1019_p2 RrC135_p1 RrC229_p3 RrC19087_p1 RrC10536_p1 RrC12004_p1 RrC9310_p2 RrC9283_p1 RrC5410_p1 RrC1783_p2 RrC4931_p2 RrC18366_p1 RrC3591_p3 RrC918_p4 RrC62_p4 RrC3156_p2 RrC455_p6 RrC1491_p3 RrC968_p7 RrC3745_p3 RrC1961_p5 RrC1212_p2 RrC247_p3 RrC23151_p1
RrC8777_p1 RrC7746_p2 RrC5941_p1 RrC1327_p3 RrC151_p9 RrC719_p2 RrC4325_p1 RrC3124_p2 RrC3218_p2 RrC4918_p2 RrC238_p7 RrC235_p1 RrC234_p2 RrC540_p5 RrC10730_p3 RrC1475_p1 RrC97_p10 RrC55_p6 RrC1470_p3 RrC5097_p2 RrC13979_p1 RrC19739_p1 RrC18473_p1 RrC1168_p3 RrC16_p4
RrC5254_p2 RrC14140_p1 RrC36738_p1 RrC16981_p1 RrC65_p12 RrC4209_p3 RrC1561_p2 RrC4193_p1 RrC2129_p2 RrC13585_p1 RrC28861_p1 RrC343_p5 RrC6820_p2 RrC2021_p2 RrC110_p13 RrC21761_p1 RrC8362_p1 RrC1127_p6 RrC20897_p1 RrC2128_p1 RrC2675_p1 RrC4322_p1 RrC18248_p1 RrC11601_p1 RrC198_p6
RrC4642_p1 RrC85_p8 RrC999_p6 RrC3492_p1 RrC2364_p2 RrC236_p2 RrC586_p4 RrC2178_p1 RrC4396_p2 RrC3771_p2 RrC476_p4 RrC6089_p1 RrC23642_p1 RrC3177_p4 RrC3588_p1 RrC8635_p1 RrC8441_p2 RrC16_p6 RrC17181_p1 RrC341_p3 RrC1984_p4 RrC17964_p1 RrC18938_p1 RrC10672_p1 RrC19473_p1
RrC4551_p1 RrC23623_p1 RrC1313_p4 RrC1454_p6 RrC1347_p2 RrC1496_p3 RrC768_p1 RrC9084_p2 RrC3025_p1 RrC3021_p2 RrC2028_p2 RrC808_p4 RrC997_p1 RrC7416_p1 RrC11286_p1 RrC9694_p2 RrC8652_p4 RrC57_p5 RrC10727_p1 RrC907_p6 RrC103_p1 RrC10228_p1 RrC2224_p1 RrC5521_p2 RrC45542_p1
RrC2556_p1 RrC3687_p1 RrC1882_p1 RrC13965_p1 RrC11985_p1 RrC9762_p1 RrC151_p12 RrC3169_p3 RrC1116_p1 RrC11023_p2 RrC8157_p3 RrC566_p5 RrC5639_p2 RrC10191_p1 RrC22902_p1 RrC5677_p2 RrC2483_p2 RrC9644_p2 RrC19191_p1 RrC5356_p2 RrC8765_p2 RrC18904_p1 RrC11428_p1 RrC922_p1 RrC1817_p2
RrC9253_p1 RrC2373_p5 RrC109_p11 RrC4487_p1 RrC14258_p1 RrC376_p11 RrC57_p3 RrC543_p5 RrC21787_p1 RrC16929_p2 RrC16818_p1 RrC2639_p3 RrC7049_p2 RrC344_p9 RrC7720_p1 RrC2347_p1 RrC4123_p1 RrC1227_p1 RrC11369_p1 RrC30669_p1 RrC9562_p1 RrC2465_p2 RrC4828_p4 RrC7365_p2 RrC1665_p1
RrC24435_p1 RrC4540_p1 RrC1246_p3 RrC6449_p2 RrC13204_p1 RrC12419_p1 RrC2624_p4 RrC561_p4 RrC1094_p2 RrC8554_p2 RrC7340_p1 RrC4104_p1 RrC12081_p1 RrC16188_p1 RrC15025_p1 RrC39813_p1 RrC8687_p3 RrC4673_p2 RrC7799_p1 RrC2189_p5 RrC6544_p1 RrC432_p6 RrC32149_p1 RrC28768_p1 RrC11892_p2
RrC13399_p1 RrC2433_p2 RrC10297_p1 RrC110_p4 RrC15250_p1 RrC19623_p1 RrC5421_p2 RrC5172_p1 RrC20387_p1 RrC1882_p2 RrC5297_p3 RrC554_p2 RrC8406_p3 RrC2626_p4 RrC3383_p2 RrC163_p4 RrC3456_p2 RrC9016_p1 RrC14020_p1 RrC1476_p6 RrC681_p3 RrC43291_p1 RrC27421_p1 RrC13247_p1 RrC10650_p2
RrC804_p3 RrC1007_p7 RrC905_p2 RrC31598_p1 RrC25447_p2 RrC12904_p1 RrC1596_p1 RrC10137_p1 RrC11718_p2 RrC127_p6 RrC7476_p1 RrC7735_p2 RrC224_p5 RrC10008_p2 RrC23132_p1 RrC216_p2 RrC1985_p7 RrC9006_p1 RrC3842_p2 RrC68_p1 RrC4723_p2 RrC1683_p3 RrC21502_p1 RrC1385_p1 RrC5250_p3
RrC3330_p2 RrC2185_p4 RrC2947_p1 RrC4676_p3 RrC5060_p3 RrC19960_p1 RrC11187_p1 RrC1377_p6 RrC2467_p3 RrC1084_p6 RrC4008_p1 RrC4170_p2 RrC1761_p3 RrC10562_p1 RrC923_p5 RrC356_p5 RrC2627_p4 RrC9382_p2 RrC5832_p2 RrC4586_p1 RrC16511_p1 RrC7563_p2 RrC3338_p1 RrC500_p4 RrC125_p2
RrC7311_p4 RrC941_p5 RrC9475_p1 RrC6305_p1 RrC37041_p1 RrC3839_p1 RrC4975_p1 RrC2926_p2 RrC2806_p6 RrC153_p3 RrC4_p16 RrC11786_p1 RrC499_p3 RrC4396_p1 RrC3101_p3 RrC4667_p1 RrC18157_p1 RrC197_p1 RrC27131_p1 RrC3647_p2 RrC1487_p2 RrC1833_p2 RrC38422_p1 RrC857_p4 RrC1906_p1
RrC28468_p1 RrC219_p4 RrC528_p1 RrC10337_p1 RrC6786_p3 RrC1990_p3 RrC8249_p4 RrC4038_p3 RrC10563_p1 RrC5046_p2 RrC6750_p1 RrC16027_p1 RrC1318_p3 RrC2308_p3 RrC9485_p1 RrC5767_p1 RrC13900_p2 RrC4196_p2 RrC702_p1 RrC4539_p3 RrC14080_p2 RrC606_p10 RrC1940_p3 RrC540_p3 RrC3309_p2
RrC1298_p1 RrC12100_p1 RrC2031_p4 RrC9201_p1 RrC181_p5 RrC3008_p1 RrC19407_p1 RrC2711_p3 RrC18580_p1 RrC10491_p3 RrC2584_p3 RrC281_p7 RrC1316_p2 RrC1021_p1 RrC102_p11 RrC21538_p1 RrC4153_p1 RrC5639_p1 RrC3171_p1 RrC79_p10 RrC26649_p1 RrC3555_p1 RrC20261_p1 RrC764_p6 RrC110_p8
RrC13169_p2 RrC414_p2 RrC12224_p1 RrC17542_p3 RrC6772_p2 RrC3768_p1 RrC1217_p3 RrC4796_p2 RrC5820_p3 RrC5696_p1 RrC10096_p1 RrC4064_p2 RrC9528_p3 RrC823_p7 RrC14905_p1 RrC9877_p1 RrC1041_p3 RrC1215_p3 RrC1951_p2 RrC82_p7 RrC15990_p1 RrC78_p8 RrC1412_p1 RrC1031_p1 RrC434_p3
RrC785_p7 RrC1605_p3 RrC2977_p2 RrC7052_p1 RrC25244_p1 RrC9925_p1 RrC5573_p1 RrC1253_p6 RrC9555_p2 RrC9462_p2 RrC1775_p1 RrC3371_p2 RrC4905_p4 RrC26000_p1 RrC1518_p5 RrC897_p1 RrC1811_p2 RrC5889_p1 RrC1954_p4 RrC2694_p4 RrC1823_p5 RrC1623_p4 RrC1665_p2 RrC3142_p4 RrC18393_p1
RrC7095_p1 RrC133_p6 RrC519_p7 RrC624_p1 RrC5370_p2 RrC4031_p2 RrC1309_p1 RrC3717_p2 RrC11812_p1 RrC9502_p1 RrC1285_p4 RrC1936_p2 RrC4726_p2 RrC10287_p1 RrC32297_p1 RrC4128_p3 RrC490_p7 RrC15956_p1 RrC998_p1 RrC12659_p1 RrC19984_p1 RrC993_p6 RrC141_p8 RrC19085_p1 RrC14420_p1
RrC15651_p1 RrC3232_p3 RrC8472_p1 RrC6237_p1 RrC2241_p2 RrC4078_p2 RrC19195_p1 RrC463_p9 RrC1535_p2 RrC1193_p5 RrC845_p3 RrC4499_p3 RrC13807_p2 RrC251_p2 RrC1121_p3 RrC14690_p1 RrC1698_p4 RrC470_p5 RrC5270_p1 RrC8980_p2 RrC6981_p1 RrC9217_p1 RrC17531_p1 RrC426_p1 RrC1001_p2
RrC903_p2 RrC6581_p3 RrC199_p6 RrC1435_p2 RrC9675_p1 RrC3149_p1 RrC296_p5 RrC448_p7 RrC24496_p1 RrC10484_p2 RrC37508_p1 RrC6127_p3 RrC784_p8 RrC4435_p2 RrC3204_p2 RrC11751_p1 RrC10792_p1 RrC14437_p3 RrC1216_p4 RrC6670_p2 RrC2158_p1 RrC7629_p3 RrC11454_p1 RrC14619_p2 RrC6188_p1
RrC8681_p1 RrC335_p9 RrC9610_p2 RrC3354_p3 RrC1961_p4 RrC413_p1 RrC20853_p1 RrC6904_p1 RrC7571_p1 RrC14538_p1 RrC1103_p4 RrC3087_p4 RrC80_p7 RrC5089_p3 RrC478_p1 RrC328_p8 RrC1868_p3 RrC484_p10 RrC1568_p1 RrC1437_p4 RrC14190_p1 RrC3936_p4 RrC1792_p1 RrC12741_p1 RrC14073_p1
RrC174_p2 RrC7348_p3 RrC5501_p1 RrC12361_p1 RrC11452_p2 RrC1675_p1 RrC19157_p1 RrC20080_p1 RrC2920_p2 RrC2745_p2 RrC4_p6 RrC6701_p4 RrC14398_p2 RrC15380_p1 RrC1462_p2 RrC6655_p1 RrC8298_p1 RrC2161_p2 RrC3108_p1 RrC1464_p5 RrC3675_p1 RrC2529_p2 RrC5386_p1 RrC493_p1 RrC580_p2
RrC637_p6 RrC2253_p5 RrC7997_p2 RrC13415_p1 RrC2364_p3 RrC21162_p1 RrC99_p10 RrC30762_p1 RrC8378_p2 RrC7073_p2 RrC9302_p3 RrC4983_p1 RrC7382_p1 RrC4751_p2 RrC8521_p1 RrC1886_p1 RrC16295_p1 RrC1750_p2 RrC13118_p1 RrC6409_p3 RrC5916_p2 RrC565_p2 RrC34307_p1 RrC3261_p1 RrC4081_p1
RrC632_p2 RrC33_p14 RrC10994_p1 RrC12726_p1 RrC3457_p2 RrC843_p2 RrC12279_p1 RrC1870_p3 RrC5528_p3 RrC935_p1 RrC22010_p1 RrC11066_p1 RrC6220_p2 RrC151_p10 RrC6967_p1 RrC10532_p2 RrC17659_p1 RrC1880_p3 RrC491_p5 RrC733_p5 RrC19564_p1 RrC160_p6 RrC26251_p1 RrC707_p5 RrC1933_p4
RrC138_p2 RrC1183_p2 RrC1717_p7 RrC8277_p1 RrC16288_p1 RrC2631_p1 RrC9569_p1 RrC8613_p1 RrC281_p9 RrC24406_p2 RrC379_p3 RrC3955_p2 RrC34763_p1 RrC19372_p1 RrC14736_p2 RrC1529_p5 RrC2480_p5 RrC29477_p1 RrC956_p6 RrC14090_p2 RrC2808_p4 RrC16380_p1 RrC380_p8 RrC48365_p1 RrC17696_p1
RrC3048_p3 RrC13691_p1 RrC4841_p2 RrC6487_p1 RrC2168_p4 RrC1290_p1 RrC4148_p2 RrC1690_p3 RrC13154_p2 RrC7388_p1 RrC238_p6 RrC26500_p1 RrC169_p2 RrC6968_p1 RrC2852_p1 RrC9069_p1 RrC10617_p2 RrC32_p17 RrC20124_p1 RrC7303_p3 RrC12120_p2 RrC655_p4 RrC13508_p1 RrC110_p7 RrC2387_p4
RrC11223_p1 RrC3519_p2 RrC611_p3 RrC5110_p2 RrC8650_p3 RrC8143_p1 RrC16698_p2 RrC32557_p1 RrC926_p2 RrC20163_p1 RrC10214_p1 RrC363_p2 RrC13509_p2 RrC22293_p1 RrC14599_p1 RrC1205_p2 RrC1529_p4 RrC6295_p1 RrC14_p16 RrC7921_p6 RrC1530_p2 RrC14056_p1 RrC723_p5 RrC1691_p4 RrC5316_p1
RrC17840_p1 RrC855_p3 RrC7020_p1 RrC867_p5 RrC2147_p4 RrC3438_p5 RrC15012_p1 RrC25194_p1 RrC354_p6 RrC225_p5 RrC377_p5 RrC13548_p1 RrC7396_p1 RrC18260_p1 RrC6607_p1 RrC1590_p4 RrC13861_p1 RrC238_p4 RrC172_p3 RrC21574_p1 RrC210_p3 RrC2797_p1 RrC9780_p1 RrC1260_p2 RrC91_p3
RrC1302_p5 RrC13897_p1 RrC15274_p1 RrC13219_p1 RrC5040_p1 RrC2294_p1 RrC1339_p5 RrC25070_p1 RrC1486_p3 RrC2679_p1 RrC1362_p4 RrC11126_p1 RrC11714_p2 RrC598_p5 RrC9365_p1 RrC6860_p2 RrC3814_p4 RrC2334_p1 RrC424_p5 RrC295_p1 RrC5503_p2 RrC2194_p1 RrC1215_p1 RrC13009_p1 RrC5633_p1
RrC106_p3 RrC14725_p1 RrC1922_p2 RrC20528_p1 RrC5421_p1 RrC1193_p3 RrC23_p1 RrC10817_p1 RrC1_p13 RrC30861_p1 RrC3553_p2 RrC9054_p1 RrC5086_p2 RrC3351_p3 RrC584_p8 RrC4229_p3 RrC1817_p3 RrC3993_p1 RrC380_p1 RrC8894_p1 RrC4581_p3 RrC2297_p3 RrC3237_p1 RrC7194_p2 RrC6199_p3
RrC362_p1 RrC68_p10 RrC1430_p2 RrC1817_p1 RrC1068_p1 RrC1328_p6 RrC4678_p3 RrC2275_p1 RrC14930_p2 RrC469_p3 RrC700_p7 RrC401_p3 RrC2768_p3 RrC285_p6 RrC618_p3 RrC6346_p2 RrC8173_p1 RrC1277_p2 RrC658_p3 RrC10164_p2 RrC23945_p1 RrC583_p4 RrC6494_p2 RrC433_p5 RrC25351_p1
RrC2591_p4 RrC6265_p1 RrC2170_p4 RrC3130_p1 RrC2218_p6 RrC5960_p3 RrC1756_p3 RrC7955_p1 RrC3751_p1 RrC18592_p1 RrC1884_p2 RrC1389_p2 RrC4483_p3 RrC1758_p2 RrC37_p11 RrC2862_p1 RrC146_p5 RrC841_p4 RrC100_p3 RrC151_p11 RrC792_p1 RrC19349_p1 RrC123_p1 RrC3460_p2 RrC6134_p3
RrC12400_p1 RrC272_p7 RrC22227_p1 RrC2492_p2 RrC809_p2 RrC120_p10 RrC374_p4 RrC8528_p1 RrC19888_p1 RrC4772_p3 RrC14844_p1 RrC2378_p4 RrC309_p8 RrC6380_p1 RrC867_p2 RrC27490_p1 RrC1625_p2 RrC5334_p3 RrC2179_p6 RrC2096_p1 RrC431_p1 RrC2428_p3 RrC55_p12 RrC6339_p2 RrC13302_p1
RrC13_p3 RrC1606_p1 RrC15514_p1 RrC6801_p1 RrC7497_p2 RrC635_p3 RrC2507_p1 RrC9773_p1 RrC17196_p1 RrC5542_p2 RrC310_p5 RrC4938_p1 RrC6163_p2 RrC17819_p1 RrC4562_p1 RrC17880_p1 RrC25072_p1 RrC3756_p2 RrC2531_p1 RrC2885_p1 RrC2567_p2 RrC1815_p3 RrC3258_p3 RrC2160_p3 RrC296_p7
RrC458_p5 RrC128_p11 RrC4986_p1 RrC5087_p1 RrC19045_p1 RrC528_p7 RrC11859_p1 RrC535_p2 RrC4648_p2 RrC32744_p1 RrC8708_p1 RrC7493_p1 RrC835_p1 RrC385_p10 RrC4772_p2 RrC8510_p1 RrC154_p4 RrC2867_p5 RrC2514_p2 RrC696_p4 RrC17101_p1 RrC1853_p6 RrC15153_p1 RrC15160_p1 RrC4333_p2
RrC10_p7 RrC9754_p1 RrC953_p2 RrC4534_p3 RrC702_p3 RrC11119_p1 RrC6592_p1 RrC5019_p1 RrC222_p2 RrC12106_p2 RrC492_p4 RrC933_p5 RrC6005_p1 RrC4565_p1 RrC4717_p2 RrC3307_p3 RrC17599_p1 RrC1270_p4 RrC539_p3 RrC4370_p1 RrC4969_p3 RrC10896_p3 RrC2397_p4 RrC1306_p3 RrC7733_p1
RrC5378_p2 RrC396_p9 RrC16_p12 RrC866_p6 RrC14065_p1 RrC600_p7 RrC1495_p3 RrC122_p4 RrC1496_p1 RrC2960_p2 RrC4995_p1 RrC14311_p1 RrC3959_p1 RrC5645_p2 RrC4862_p2 RrC2392_p2 RrC5408_p1 RrC168_p3 RrC765_p4 RrC278_p3 RrC28039_p1 RrC1485_p2 RrC7478_p2 RrC9902_p2 RrC4275_p1
RrC1564_p2 RrC3448_p2 RrC3159_p5 RrC1129_p4 RrC1401_p1 RrC1267_p5 RrC3544_p1 RrC988_p1 RrC7687_p4 RrC6219_p2 RrC8185_p1 RrC2528_p2 RrC3901_p4 RrC3868_p1 RrC2577_p3 RrC2333_p1 RrC4318_p1 RrC3307_p2 RrC22884_p1 RrC785_p4 RrC8192_p1 RrC100_p6 RrC23506_p1 RrC6601_p1 RrC429_p2
RrC1244_p5 RrC2168_p1 RrC23992_p1 RrC8353_p1 RrC9599_p1 RrC124_p1 RrC3905_p1 RrC1662_p3 RrC5603_p1 RrC23393_p1 RrC4488_p2 RrC18987_p1 RrC9059_p2 RrC3450_p2 RrC3120_p3 RrC11652_p1 RrC454_p1 RrC7600_p1 RrC33849_p1 RrC6384_p2 RrC17733_p1 RrC541_p5 RrC2557_p4 RrC20530_p1 RrC4868_p2
RrC22334_p1 RrC20301_p1 RrC13874_p1 RrC4470_p2 RrC1919_p2 RrC1061_p4 RrC2013_p1 RrC502_p4 RrC794_p1 RrC113_p2 RrC5017_p2 RrC1484_p2 RrC4036_p1 RrC1455_p3 RrC23859_p1 RrC4285_p2 RrC1607_p4 RrC583_p3 RrC10_p9 RrC5597_p1 RrC313_p12 RrC11594_p1 RrC5303_p3 RrC8018_p1 RrC2875_p3
RrC11010_p1 RrC5412_p2 RrC3572_p2 RrC1094_p5 RrC2153_p2 RrC397_p1 RrC3093_p2 RrC6194_p2 RrC123_p11 RrC824_p6 RrC128_p10 RrC28167_p1 RrC3253_p5 RrC8889_p1 RrC7098_p1 RrC12510_p1 RrC5467_p1 RrC14967_p1 RrC662_p3 RrC14586_p1 RrC3586_p4 RrC12379_p1 RrC38011_p1 RrC2935_p2 RrC7205_p2
RrC15064_p1 RrC800_p2 RrC20083_p1 RrC19544_p1 RrC12199_p1 RrC43073_p1 RrC14_p7 RrC4464_p1 RrC599_p4 RrC8631_p1 RrC6942_p2 RrC2580_p4 RrC2577_p4 RrC6704_p2 RrC1019_p3 RrC10427_p1 RrC168_p10 RrC6708_p2 RrC19406_p1 RrC877_p7 RrC9786_p1 RrC2746_p2 RrC146_p2 RrC358_p2 RrC3804_p4
RrC34168_p1 RrC2750_p4 RrC1127_p4 RrC3101_p4 RrC1369_p3 RrC14123_p1 RrC3553_p1 RrC6734_p3 RrC2522_p3 RrC908_p8 RrC707_p4 RrC19172_p2 RrC1196_p1 RrC14514_p1 RrC1877_p5 RrC188_p7 RrC431_p5 RrC4714_p1 RrC73_p4 RrC17831_p1 RrC30719_p1 RrC3492_p2 RrC761_p2 RrC17600_p1 RrC73_p9
RrC907_p3 RrC17745_p1 RrC836_p7 RrC3773_p1 RrC389_p3 RrC6207_p1 RrC5473_p2 RrC4549_p1 RrC3204_p3 RrC26567_p1 RrC32100_p1 RrC9718_p1 RrC16523_p1 RrC3783_p1 RrC23_p12 RrC12605_p1 RrC2695_p2 RrC44677_p1 RrC357_p6 RrC2392_p3 RrC471_p5 RrC49_p6 RrC1969_p1 RrC7410_p1 RrC6272_p2
RrC21389_p1 RrC1133_p2 RrC2_p5 RrC20013_p1 RrC1544_p3 RrC3484_p3 RrC130_p6 RrC5646_p1 RrC1132_p2 RrC901_p3 RrC3936_p5 RrC1589_p4 RrC8561_p1 RrC1999_p2 RrC3206_p2 RrC2470_p3 RrC18080_p1 RrC14506_p1 RrC7618_p1 RrC293_p3 RrC42655_p1 RrC6461_p1 RrC9351_p2 RrC318_p8 RrC375_p2
RrC1332_p1 RrC78_p2 RrC3526_p1 RrC7_p13 RrC184_p2 RrC10288_p1 RrC1729_p3 RrC3520_p1 RrC14764_p1 RrC10264_p1 RrC174_p11 RrC15385_p1 RrC3719_p3 RrC23177_p1 RrC28_p9 RrC3563_p3 RrC3397_p2 RrC307_p7 RrC34972_p1 RrC139_p4 RrC9_p15 RrC6396_p1 RrC19344_p1 RrC3748_p2 RrC3565_p3
RrC7324_p3 RrC14278_p1 RrC2216_p1 RrC280_p3 RrC1800_p2 RrC1609_p8 RrC186_p4 RrC1946_p5 RrC16991_p1 RrC7451_p1 RrC10604_p1 RrC2413_p2 RrC14943_p1 RrC5168_p2 RrC6323_p2 RrC20320_p1 RrC6979_p1 RrC277_p3 RrC12271_p1 RrC91_p5 RrC21667_p1 RrC949_p7 RrC19533_p1 RrC14579_p1 RrC269_p6
RrC22640_p1 RrC1622_p4 RrC1548_p6 RrC736_p9 RrC34_p5 RrC1060_p6 RrC409_p5 RrC1906_p2 RrC1158_p2 RrC3610_p2 RrC18414_p1 RrC1953_p1 RrC23426_p1 RrC453_p4 RrC1_p7 RrC6230_p1 RrC4992_p2 RrC198_p8 RrC7089_p2 RrC3704_p4 RrC15752_p1 RrC256_p4 RrC24059_p1 RrC3441_p6 RrC2744_p1
RrC6603_p1 RrC16331_p2 RrC10243_p1 RrC56_p5 RrC769_p3 RrC26286_p1 RrC4907_p1 RrC999_p2 RrC303_p1 RrC5665_p1 RrC8680_p2 RrC4083_p5 RrC412_p7 RrC255_p5 RrC18100_p2 RrC4717_p3 RrC336_p3 RrC1097_p1 RrC2918_p2 RrC26_p10 RrC4073_p3 RrC11509_p1 RrC9774_p1 RrC241_p6 RrC1094_p3
RrC572_p5 RrC8813_p3 RrC83_p4 RrC17481_p1 RrC11020_p1 RrC8522_p2 RrC3510_p1 RrC567_p6 RrC22262_p1 RrC3630_p2 RrC5167_p1 RrC3880_p1 RrC28623_p1 RrC20697_p1 RrC13605_p1 RrC5869_p2 RrC1371_p1 RrC28796_p1 RrC249_p3 RrC823_p8 RrC983_p2 RrC1552_p3 RrC10323_p2 RrC5341_p3 RrC517_p5
RrC4360_p4 RrC12336_p1 RrC6366_p1 RrC1778_p1 RrC2696_p1 RrC654_p3 RrC1513_p5 RrC3923_p2 RrC2334_p2 RrC1094_p6 RrC5275_p3 RrC4103_p1 RrC8566_p1 RrC712_p3 RrC6855_p1 RrC17_p13 RrC3032_p3 RrC12474_p1 RrC370_p1 RrC124_p7 RrC20726_p1 RrC3356_p1 RrC305_p5 RrC1664_p1 RrC880_p4
RrC4262_p1 RrC11655_p2 RrC1929_p2 RrC1921_p4 RrC2235_p5 RrC17408_p1 RrC3220_p4 RrC3143_p2 RrC4860_p1 RrC305_p7 RrC8512_p2 RrC5428_p2 RrC4423_p1 RrC12572_p1 RrC6318_p1 RrC398_p1 RrC12312_p1 RrC23799_p1 RrC639_p2 RrC9542_p1 RrC1006_p2 RrC12987_p1 RrC5733_p2 RrC10449_p1 RrC377_p10
RrC1327_p4 RrC1777_p2 RrC10_p10 RrC4179_p2 RrC12145_p1 RrC9358_p3 RrC1493_p3 RrC2408_p1 RrC43_p9 RrC5219_p3 RrC10786_p1 RrC8348_p1 RrC1358_p2 RrC1600_p1 RrC21564_p1 RrC1549_p5 RrC19026_p1 RrC8203_p1 RrC18319_p1 RrC924_p3 RrC12009_p2 RrC16808_p1 RrC47251_p1 RrC8280_p1 RrC27135_p1
RrC11846_p1 RrC7847_p1 RrC14634_p1 RrC9151_p1 RrC16131_p2 RrC2654_p1 RrC27768_p1 RrC2938_p1 RrC10808_p1 RrC6885_p1 RrC20109_p1 RrC1148_p6 RrC6261_p1 RrC1881_p5 RrC4917_p2 RrC31946_p1 RrC5876_p3 RrC1336_p3 RrC904_p4 RrC6563_p1 RrC7525_p1 RrC9155_p1 RrC1315_p4 RrC2973_p1 RrC521_p2
RrC248_p1 RrC5581_p2 RrC7868_p1 RrC11543_p1 RrC1083_p7 RrC7057_p3 RrC7346_p2 RrC2778_p2 RrC585_p5 RrC1741_p4 RrC5160_p2 RrC7225_p1 RrC4271_p1 RrC4662_p1 RrC6032_p1 RrC9426_p1 RrC12308_p1 RrC1765_p1 RrC6356_p2 RrC1921_p2 RrC6017_p2 RrC234_p8 RrC187_p1 RrC75_p5 RrC1489_p8
RrC4375_p1 RrC8029_p3 RrC2272_p1 RrC2210_p2 RrC8191_p2 RrC19440_p1 RrC15343_p1 RrC7917_p2 RrC13321_p1 RrC21202_p1 RrC33_p8 RrC7731_p3 RrC12828_p1 RrC4758_p2 RrC175_p2 RrC1677_p4 RrC11880_p1 RrC6564_p3 RrC9163_p2 RrC2011_p2 RrC942_p3 RrC413_p6 RrC2952_p1 RrC1333_p5 RrC12888_p2
RrC3959_p2 RrC565_p6 RrC13156_p1 RrC5429_p2 RrC5767_p2 RrC13789_p1 RrC211_p2 RrC5661_p2 RrC11418_p1 RrC2036_p3 RrC826_p5 RrC869_p1 RrC936_p2 RrC3031_p2 RrC7267_p1 RrC4454_p2 RrC563_p10 RrC4724_p4 RrC3267_p3 RrC132_p6 RrC1938_p2 RrC2484_p5 RrC21618_p1 RrC5752_p2 RrC5747_p1
RrC19775_p1 RrC14964_p1 RrC10594_p2 RrC17240_p1 RrC10399_p2 RrC18927_p1 RrC3386_p1 RrC6473_p1 RrC5590_p3 RrC5405_p2 RrC2978_p4 RrC21826_p1 RrC3453_p1 RrC11410_p1 RrC1575_p3 RrC16_p2 RrC22249_p2 RrC10918_p1 RrC3940_p3 RrC941_p7 RrC3545_p3 RrC15531_p2 RrC6637_p2 RrC3814_p3 RrC12272_p1
RrC25828_p1 RrC3352_p1 RrC2605_p2 RrC135_p4 RrC26691_p1 RrC49701_p1 RrC1198_p6 RrC2498_p1 RrC169_p12 RrC825_p6 RrC8406_p1 RrC9440_p3 RrC275_p8 RrC9667_p2 RrC2392_p1 RrC24_p4 RrC42089_p1 RrC46389_p1 RrC25117_p1 RrC156_p3 RrC53761_p1 RrC8812_p2 RrC546_p1 RrC3556_p3 RrC5847_p1
RrC5804_p3 RrC8890_p2 RrC6361_p3 RrC5359_p1 RrC9424_p1 RrC915_p1 RrC3701_p1 RrC1352_p3 RrC4443_p2 RrC22927_p1 RrC19562_p1 RrC4092_p1 RrC12862_p2 RrC13207_p3 RrC25468_p1 RrC16451_p1 RrC23234_p1 RrC4091_p1 RrC10931_p2 RrC63_p9 RrC4739_p1 RrC9145_p1 RrC4829_p2 RrC693_p8 RrC657_p3
RrC166_p5 RrC31_p4 RrC6106_p1 RrC18144_p1 RrC2145_p1 RrC1719_p6 RrC36118_p1 RrC25710_p1 RrC2797_p3 RrC6400_p1 RrC1695_p2 RrC13547_p1 RrC313_p11 RrC9747_p1 RrC655_p6 RrC6210_p3 RrC104_p5 RrC13848_p1 RrC32_p3 RrC1251_p1 RrC5812_p1 RrC28672_p1 RrC900_p6 RrC2137_p1 RrC2009_p3
RrC213_p12 RrC2495_p1 RrC17309_p1 RrC1040_p2 RrC10473_p2 RrC321_p5 RrC5307_p1 RrC14208_p1 RrC1884_p5 RrC10459_p1 RrC1061_p1 RrC460_p2 RrC1588_p3 RrC2202_p4 RrC800_p4 RrC5498_p2 RrC12860_p1 RrC2816_p2 RrC1686_p3 RrC2761_p4 RrC4710_p3 RrC7940_p2 RrC7844_p1 RrC360_p3 RrC6261_p2
RrC3115_p3 RrC4431_p3 RrC10976_p2 RrC3607_p1 RrC2739_p2 RrC114_p5 RrC1244_p4 RrC1902_p5 RrC399_p3 RrC11792_p1 RrC406_p4 RrC1719_p5 RrC2112_p2 RrC2084_p1 RrC1913_p4 RrC121_p7 RrC4206_p3 RrC6518_p1 RrC2047_p4 RrC1198_p5 RrC3027_p4 RrC14738_p1 RrC3_p8 RrC4037_p2 RrC6165_p1
RrC11846_p2 RrC12473_p2 RrC5090_p2 RrC8479_p2 RrC137_p12 RrC9802_p3 RrC2857_p4 RrC1506_p1 RrC1161_p6 RrC1512_p4 RrC3586_p5 RrC2850_p3 RrC534_p2 RrC6683_p1 RrC282_p2 RrC5943_p2 RrC2570_p3 RrC231_p8 RrC2703_p3 RrC1004_p3 RrC3515_p3 RrC240_p4 RrC176_p7 RrC1135_p2 RrC20686_p1
RrC7_p15 RrC5894_p1 RrC4613_p2 RrC18871_p1 RrC965_p3 RrC1826_p6 RrC3284_p1 RrC2_p6 RrC10800_p1 RrC39187_p1 RrC8247_p3 RrC804_p7 RrC2148_p4 RrC1919_p1 RrC278_p5 RrC3395_p6 RrC3454_p4 RrC9550_p1 RrC569_p4 RrC10062_p1 RrC10249_p1 RrC441_p7 RrC14643_p1 RrC5328_p3 RrC872_p3
RrC8271_p2 RrC23068_p1 RrC14686_p2 RrC6982_p1 RrC13_p2 RrC9509_p2 RrC947_p4 RrC47_p3 RrC2593_p5 RrC304_p6 RrC3128_p1 RrC10244_p1 RrC13352_p1 RrC8715_p3 RrC2387_p1 RrC11655_p1 RrC4256_p1 RrC1316_p1 RrC5130_p1 RrC1445_p2 RrC2369_p4 RrC2365_p2 RrC156_p6 RrC11355_p1 RrC330_p4
RrC313_p5 RrC3953_p2 RrC8975_p1 RrC5155_p2 RrC11931_p1 RrC2625_p3 RrC230_p9 RrC6514_p3 RrC10631_p1 RrC16083_p1 RrC639_p5 RrC12410_p1 RrC7307_p1 RrC19898_p1 RrC1014_p3 RrC13547_p3 RrC1653_p3 RrC3693_p1 RrC987_p4 RrC2037_p2 RrC114_p3 RrC276_p3 RrC4152_p2 RrC3231_p4 RrC2368_p2
RrC718_p4 RrC3851_p1 RrC4128_p1 RrC1611_p2 RrC2008_p3 RrC5611_p1 RrC5437_p1 RrC7978_p2 RrC3695_p1 RrC38_p13 RrC14224_p3 RrC3054_p3 RrC3549_p2 RrC4025_p1 RrC538_p3 RrC4375_p2 RrC31145_p1 RrC27950_p1 RrC42_p6 RrC577_p3 RrC16043_p1 RrC1362_p1 RrC1953_p2 RrC1153_p5 RrC877_p4
RrC1084_p8 RrC6344_p3 RrC19599_p1 RrC79_p1 RrC1717_p5 RrC71_p1 RrC35513_p1 RrC3619_p2 RrC3172_p2 RrC1349_p2 RrC129_p4 RrC22422_p1 RrC401_p10 RrC12205_p2 RrC5163_p2 RrC8385_p1 RrC527_p6 RrC3597_p2 RrC21656_p1 RrC12988_p1 RrC1822_p4 RrC2833_p2 RrC14_p8 RrC3331_p1 RrC4884_p1
RrC21688_p1 RrC3542_p5 RrC1297_p1 RrC17088_p1 RrC41265_p1 RrC4402_p1 RrC520_p1 RrC7645_p1 RrC21817_p1 RrC1635_p2 RrC2026_p2 RrC1682_p6 RrC19782_p1 RrC464_p6 RrC8339_p2 RrC85_p3 RrC11311_p1 RrC176_p9 RrC3724_p1 RrC936_p4 RrC45_p3 RrC8979_p1 RrC4299_p3 RrC576_p3 RrC7010_p1
RrC1869_p4 RrC659_p4 RrC655_p2 RrC11700_p3 RrC1387_p1 RrC7346_p1 RrC2838_p1 RrC1505_p3 RrC3398_p2 RrC778_p1 RrC3302_p6 RrC3692_p1 RrC7978_p4 RrC322_p9 RrC13797_p1 RrC11391_p1 RrC1719_p3 RrC2550_p3 RrC20668_p1 RrC33_p6 RrC5147_p2 RrC814_p7 RrC958_p1 RrC17380_p1 RrC5990_p1
RrC7808_p2 RrC11562_p2 RrC556_p7 RrC9791_p1 RrC3682_p1 RrC563_p7 RrC1291_p4 RrC441_p5 RrC20418_p1 RrC6794_p2 RrC25760_p1 RrC52_p3 RrC15714_p1 RrC2827_p1 RrC13121_p2 RrC9453_p1 RrC721_p2 RrC828_p4 RrC2727_p1 RrC7625_p1 RrC1490_p1 RrC13351_p1 RrC6337_p1 RrC8172_p1 RrC32957_p1
RrC3371_p3 RrC294_p5 RrC549_p5 RrC6651_p1 RrC9531_p1 RrC1904_p6 RrC9086_p3 RrC1904_p4 RrC843_p1 RrC208_p1 RrC1832_p5 RrC3985_p2 RrC6965_p2 RrC16375_p1 RrC7037_p2 RrC2729_p8 RrC7472_p2 RrC8866_p3 RrC15621_p2 RrC14683_p2 RrC8672_p1 RrC5789_p1 RrC538_p5 RrC7814_p1 RrC15764_p1
RrC132_p4 RrC3712_p3 RrC1349_p4 RrC3711_p5 RrC3672_p3 RrC8767_p1 RrC11_p19 RrC538_p1 RrC1261_p3 RrC114_p1 RrC33720_p1 RrC23216_p1 RrC304_p4 RrC5891_p1 RrC215_p3 RrC1182_p7 RrC644_p7 RrC3109_p1 RrC10725_p2 RrC6214_p1 RrC12039_p1 RrC21479_p1 RrC1570_p1 RrC8986_p1 RrC6678_p1
RrC8907_p1 RrC1602_p3 RrC3671_p1 RrC10425_p1 RrC20704_p1 RrC4357_p3 RrC5001_p3 RrC28454_p1 RrC521_p3 RrC1680_p2 RrC5189_p4 RrC840_p3 RrC14016_p1 RrC19318_p1 RrC10647_p2 RrC791_p1 RrC5080_p1 RrC3943_p3 RrC793_p5 RrC246_p7 RrC11137_p1 RrC10959_p1 RrC17074_p1 RrC226_p4 RrC16491_p2
RrC3712_p2 RrC4924_p5 RrC7586_p1 RrC3190_p4 RrC1824_p5 RrC3917_p3 RrC1246_p1 RrC222_p4 RrC6520_p1 RrC1950_p4 RrC14088_p1 RrC5595_p2 RrC3787_p2 RrC3602_p1 RrC11396_p1 RrC607_p4 RrC3395_p5 RrC10275_p3 RrC7055_p2 RrC3112_p2 RrC16246_p1 RrC8230_p1 RrC3124_p4 RrC3703_p1 RrC698_p6
RrC2434_p1 RrC151_p3 RrC13987_p1 RrC3440_p3 RrC22_p6 RrC937_p7 RrC20713_p1 RrC330_p5 RrC10616_p1 RrC25238_p2 RrC2624_p5 RrC13_p17 RrC8348_p2 RrC21605_p1 RrC2055_p2 RrC17826_p1 RrC3925_p1 RrC3106_p1 RrC2086_p3 RrC7149_p2 RrC4675_p2 RrC585_p1 RrC880_p2 RrC2856_p2 RrC6455_p1
RrC1827_p5 RrC2267_p4 RrC13873_p1 RrC24425_p1 RrC1827_p1 RrC10762_p1 RrC1932_p3 RrC882_p1 RrC10913_p1 RrC3516_p1 RrC5252_p1 RrC9899_p1 RrC126_p8 RrC15455_p1 RrC9319_p2 RrC1605_p4 RrC622_p1 RrC735_p1 RrC690_p2 RrC10374_p1 RrC82_p8 RrC573_p4 RrC8190_p2 RrC11038_p1 RrC16575_p1
